Ubiquinone biosynthesis in Erpetoichthys calabaricus

Class: Cofactor biosynthesis. Proteins placed by automatic annotation (unreviewed entries).

Member: 2-methoxy-6-polyprenyl-1,4-benzoquinol methylase (EC 2.1.1.201). Genes: P2RX2 (A0A8C4T888)
  a 2-methoxy-6-(all-trans-polyprenyl)benzene-1,4-diol + S-adenosyl-L-methionine = a 5-methoxy-2-methyl-3-(all-trans-polyprenyl)benzene-1,4-diol + S-adenosyl-L-homocysteine + H(+) [RHEA:28286]
Member: 3-demethylubiquinol 3-O-methyltransferase (EC 2.1.1.64); polyprenyldihydroxybenzoate methyltransferase (EC 2.1.1.114). Genes: COQ3 (A0A8C4RQY9)
  a 3-demethylubiquinol + S-adenosyl-L-methionine = a ubiquinol + S-adenosyl-L-homocysteine + H(+) [RHEA:44380]
  a 3-demethylubiquinone + S-adenosyl-L-methionine = a ubiquinone + S-adenosyl-L-homocysteine [RHEA:81215]
  a 3,4-dihydroxy-5-(all-trans-polyprenyl)benzoate + S-adenosyl-L-methionine = a 4-hydroxy-3-methoxy-5-(all-trans-polyprenyl)benzoate + S-adenosyl-L-homocysteine + H(+) [RHEA:44452]
Member: 4-hydroxybenzoate polyprenyltransferase (EC 2.5.1.39). Genes: COQ2 (A0A8C4RZ97)
  an all-trans-polyprenyl diphosphate + 4-hydroxybenzoate = a 4-hydroxy-3-(all-trans-polyprenyl)benzoate + diphosphate [RHEA:44504]
  all-trans-decaprenyl diphosphate + 4-hydroxybenzoate = 4-hydroxy-3-(all-trans-decaprenyl)benzoate + diphosphate [RHEA:44564]
  all-trans-nonaprenyl diphosphate + 4-hydroxybenzoate = 4-hydroxy-3-(all-trans-nonaprenyl)benzoate + diphosphate [RHEA:17709]
Member: 4-hydroxybenzoate polyprenyltransferase (EC 2.5.1.39). Genes: UBIAD1 (A0A8C4TAJ8)
  all-trans-decaprenyl diphosphate + 4-hydroxybenzoate = 4-hydroxy-3-(all-trans-decaprenyl)benzoate + diphosphate [RHEA:44564]
  menadiol + (2E,6E,10E)-geranylgeranyl diphosphate = menaquinol-4 + diphosphate [RHEA:74083]
Member: 3-demethoxyubiquinol 3-hydroxylase (EC 1.14.99.60). Genes: COQ7 (A0A8C4SZ99)
  a 5-methoxy-2-methyl-3-(all-trans-polyprenyl)benzene-1,4-diol + AH2 + O2 = a 3-demethylubiquinol + A + H2O [RHEA:50908]
Member: 4-hydroxy-3-methoxy-5-polyprenylbenzoate decarboxylase (EC 4.1.1.130). Genes: COQ4 (A0A8C4T8U7)
  a 4-hydroxy-3-methoxy-5-(all-trans-polyprenyl)benzoate + H(+) = a 2-methoxy-6-(all-trans-polyprenyl)phenol + CO2 [RHEA:81179]
Member: 2-methoxy-6-polyprenylphenol 4-hydroxylase (EC 1.14.15.46); 4-hydroxy-3-polyprenylbenzoate 5-hydroxylase (EC 1.14.15.45). Genes: COQ6 (A0A8C4SVT8)
  a 2-methoxy-6-(all-trans-polyprenyl)phenol + 2 reduced [2Fe-2S]-[ferredoxin] + O2 + 2 H(+) = a 2-methoxy-6-(all-trans-polyprenyl)benzene-1,4-diol + 2 oxidized [2Fe-2S]-[ferredoxin] + H2O [RHEA:81183]
  a 4-hydroxy-3-(all-trans-polyprenyl)benzoate + 2 reduced [2Fe-2S]-[ferredoxin] + O2 + 2 H(+) = a 3,4-dihydroxy-5-(all-trans-polyprenyl)benzoate + 2 oxidized [2Fe-2S]-[ferredoxin] + H2O [RHEA:81195]
Other members. Genes: LOC114642569 (A0A8C4TKD6), COQ9 (A0A8C4XFQ4)
